AGORA2 Coprococcus catus GD 7: Folate metabolism
Organism: Coprococcus catus GD 7
28 reactions and 23 genes.

1. alkaline phosphatase (Dihydroneopterin), EC 3.1.3.1
   7,8-dihydroneopterin 3-triphosphate(4-) + 3 H2O -> Dihydroneopterin + 2 H+ + 3 phosphate  (cytosol)
   Genes: g.3102.peg.352

2. dihydroneopterin aldolase, EC 4.1.2.25
   Dihydroneopterin -> 2-Amino-4-hydroxy-6-hydroxymethyl-7,8-dihydropteridine + glycolaldehyde  (cytosol)
   Genes: 717962.3.1484_7.peg

3. dihydropteroate synthase, EC 2.5.1.15
   2-Amino-4-hydroxy-6-hydroxymethyl-7,8-dihydropteridine + 4-Aminobenzoate -> Dihydropteroate + H2O  (cytosol)
   Genes: g.3102.peg.409

4. dihydrofolate synthase, EC 6.3.2.12
   ATP + Dihydropteroate + L-glutamate -> ADP + 7,8-Dihydrofolate + H+ + phosphate  (cytosol)
   Genes: 717962.3.1292_11_19.peg or 717962.3.1480_11_19.peg

5. dihydrofolate reductase, EC 1.5.1.3
   7,8-Dihydrofolate + NADP+ <-> Folate + NADPH  (cytosol)
   Genes: g.3102.peg.1394

6. Dihydrofolate Reductase, EC 1.5.1.3
   7,8-Dihydrofolate + H+ + NADPH <-> NADP+ + 5,6,7,8-Tetrahydrofolate  (cytosol)
   Genes: 717962.3.1482_16.peg or 717962.3.2392_12.peg

7. Folylpolyglutamate Synthetase, EC 6.3.2.17
   ATP + 4 L-glutamate + 5,6,7,8-Tetrahydrofolate -> pentaglutamyl folate (THF) + ADP + 3 H2O + H+ + phosphate  (cytosol)
   Genes: 717962.3.peg.1292 or 717962.3.peg.1480

8. TetrahydrofolateL-glutamate gamma-ligase (ADP-forming), EC 6.3.2.17
   ATP + L-glutamate + 5,6,7,8-Tetrahydrofolate -> ADP + H+ + phosphate + Tetrahydrofolyl-[Glu](2)  (cytosol)
   Genes: 717962.3.1292_11_19.peg or 717962.3.1480_11_19.peg

9. Formate-Tetrahydrofolate Ligase, EC 6.3.2.17
   ATP + Formate + 5,6,7,8-Tetrahydrofolate -> 10-Formyltetrahydrofolate + ADP + phosphate  (cytosol)
   Genes: g.3102.peg.1395

10. Folylpolyglutamate Synthetase (10Fthf), EC 6.3.2.17
   10-Formyltetrahydrofolate + ATP + 4 L-glutamate -> 10-formyltetrahydrofolate-[Glu](5) + ADP + 3 H2O + H+ + phosphate  (cytosol)
   Genes: (g.3102.peg.446 or g.3102.peg.495) and (g.3102.peg.495 or g.3102.peg.446)

11. Methenyltetrahydrofolate Cyclohydrolase, EC 3.5.4.9
   H2O + 5,10-Methenyltetrahydrofolate <-> 10-Formyltetrahydrofolate + H+  (cytosol)
   Genes: g.3102.peg.1395 or (g.3102.peg.1540 and g.3102.peg.1540)

12. Glutamate formiminotransferase (EC 2.1.2.5) @ Glutamate formyltransferase
   5-Formiminotetrahydrofolate + L-glutamate <-> N-Formimidoyl-L-glutamate + H+ + 5,6,7,8-Tetrahydrofolate  (cytosol)
   Genes: g.3102.peg.1583

13. Glycine Cleavage System, EC 2.1.2.10
   Glycine + NAD+ + 5,6,7,8-Tetrahydrofolate -> CO2 + 5,10-Methylenetetrahydrofolate + NADH + Ammonium  (cytosol)
   Genes: g.3102.peg.2476

14. methylenetetrahydrofolate reductase NADPH2, EC 1.5.1.20
   5-Methyltetrahydrofolate + NADP+ <-> 2 H+ + 5,10-Methylenetetrahydrofolate + NADPH  (cytosol)
   Genes: g.3102.peg.2082

15. Methylenetetrahydrofolate Dehydrogenase (NADP), EC 1.5.1.5
   5,10-Methylenetetrahydrofolate + NADP+ <-> 5,10-Methenyltetrahydrofolate + NADPH  (cytosol)
   Genes: g.3102.peg.1540 and g.3102.peg.1540

16. aminomethyltransferase
   5-formyltetrahydrofolate(2-) + H+ <-> H2O + 5,10-Methenyltetrahydrofolate  (cytosol)
   Genes: g.3102.peg.2476

17. 2-amino-4-hydroxy-6-hydroxymethyldihydropteridine diphosphokinase, EC 2.7.6.3
   2-Amino-4-hydroxy-6-hydroxymethyl-7,8-dihydropteridine + ATP -> 2-Amino-4-hydroxy-6-hydroxymethyl-7,8-dihydropteridine diphosphate + AMP + H+  (cytosol)
   Genes: 717962.3.1484_7.peg

18. dihydropteroate synthase, EC 2.5.1.15
   2-Amino-4-hydroxy-6-hydroxymethyl-7,8-dihydropteridine diphosphate + 4-Aminobenzoate -> Dihydropteroate + Diphosphate  (cytosol)
   Genes: 717962.3.1482_16.peg

19. dihydroneopterin aldolase, EC 4.1.2.25
   Dihydroneopterin -> 6-hydroxymethyl dihydropterin + glycolaldehyde  (cytosol)
   Genes: 717962.3.peg.1484

20. 6-hydroxymethyl-dihydropterin pyrophosphokinase, EC 2.7.6.3
   6-hydroxymethyl dihydropterin + ATP -> 6-hydroxymethyl-dihydropterin pyrophosphate + AMP + H+  (cytosol)
   Genes: 717962.3.peg.1484

21. dihydropteroate synthase, EC 2.5.1.15
   4-Aminobenzoate + 6-hydroxymethyl-dihydropterin pyrophosphate -> Dihydropteroate + Diphosphate  (cytosol)
   Genes: 717962.3.peg.1482

22. Meso-diaminopimelate D-dehydrogenase, EC 1.4.1.16
   meso-2,6-Diaminoheptanedioate + H2O + NADP+ <-> H+ + L-2-Amino-6-oxopimelate + NADPH + Ammonium  (cytosol)
   Genes: 717962.3.2389.peg

23. Dihydroneopterin triphosphate pyrophosphatase, EC 3.6.1.-
   7,8-dihydroneopterin 3-triphosphate(4-) + H2O -> Dihydroneopterin monophosphate + H+ + Diphosphate  (cytosol)

24. Dihydroneopterin monophosphate dephosphorylase, EC 3.6.1.-
   Dihydroneopterin monophosphate + H2O -> Dihydroneopterin + phosphate  (cytosol)

25. GTP 7, 8-8, 9-Dihydrolase, EC 3.5.4.16
   GTP + H2O -> Formamidopyrimidine nucleoside triphosphate  (cytosol)
   Genes: g.3102.peg.1844 or (g.3102.peg.2079 or g.3102.peg.1093)

26. Formamidopyrimidine Nucleoside Triphosphate 7, 8-8, 9-Dihydrolase, EC 3.5.4.16
   Formamidopyrimidine nucleoside triphosphate + H2O -> 2,5-Diaminopyrimidine nucleoside triphosphate + Formate + H+  (cytosol)
   Genes: g.3102.peg.1844 or (g.3102.peg.2079 or g.3102.peg.1093)

27. GTP 7, 8-8, 9-Dihydrolase, EC 3.5.4.16
   2,5-Diaminopyrimidine nucleoside triphosphate -> 2,5-Diamino-6-(5-triphosphoryl-3,4-trihydroxy-2-oxopentyl)- amino-4-oxopyrimidine  (cytosol)
   Genes: g.3102.peg.1844 or (g.3102.peg.1093 or g.3102.peg.2079)

28. 2-Amino-4-Hydroxy-6- (Erythro-1, 2, 3-Trihydroxypropyl) Dihydropteridine Triphosphate 7, 8-8, 9-Dihydrolase, EC 3.5.4.16
   7,8-dihydroneopterin 3-triphosphate(4-) + H2O -> 2,5-Diamino-6-(5-triphosphoryl-3,4-trihydroxy-2-oxopentyl)- amino-4-oxopyrimidine  (cytosol)
   Genes: g.3102.peg.1844 or (g.3102.peg.2079 or g.3102.peg.1093)